Organism: Cryptococcus floricola. Proteins placed by automatic annotation (unreviewed entries).

Member: triose-phosphate isomerase (EC 5.3.1.1). Genes: B9479_006618 (A0A5D3AMM9)
  D-glyceraldehyde 3-phosphate = dihydroxyacetone phosphate [RHEA:18585]
Member: phosphoenolpyruvate carboxykinase (ATP) (EC 4.1.1.49). Genes: B9479_005127 (A0A5D3AVD5)
  oxaloacetate + ATP = phosphoenolpyruvate + ADP + CO2 [RHEA:18617]
Member: pyruvate carboxylase (EC 6.4.1.1). Genes: B9479_000061 (A0A5D3B871)
  hydrogencarbonate + pyruvate + ATP = oxaloacetate + ADP + phosphate + H(+) [RHEA:20844]

Pathway: gluconeogenesis (carbohydrate biosynthesis) in Cryptococcus floricola.
